Toll Like Receptor 3 (TLR3) Cascade

Organism: Bos taurus
Source: Reactome R-BTA-168164; GO: toll-like receptor 3 signaling pathway (GO:0034138)

Inferred computationally, by protein orthology, from the curated human pathway; names of forms and residue numbers follow that pathway's proteins.

Parent pathway: Toll-like Receptor Cascades
Child pathways:
- MAP kinase activation
- TAK1-dependent IKK and NF-kappa-B activation
- TICAM1-dependent activation of IRF3/IRF7

Evidence (PubMed): 15733829, 19627256, 18202435, 15031527

Genes (sub-pathways included) (76): A0A3Q1MNG1, A0A3Q1MWF9, A0A3Q1NIT7, AGER, ALPK1, APP, ATF1, CASP8, CHUK, CREB1, DUSP3, DUSP4, DUSP6, DUSP7, F1N177, FOS, HMGB1, IKBIP, IKBKB, IKBKG, IRAK1, IRAK2, IRF3, JUN, LRRC14, MAP2K4, MAP2K6, MAP3K7, MAP3K8, MAPK1, MAPK11, MAPK14, MAPK3, MAPK7, MAPK8, MAPK9, MAPKAPK2, MAPKAPK3, N4BP1, NFKB1, NFKB2, NFKBIA, NFKBIB, NKIRAS1, NKIRAS2, NLRC5, NLRX1, NOD2, PPP2CA, PPP2CB, PPP2R1A, PPP2R1B, PPP2R5D, RELA, RIPK2, RPS27A, RPS6KA1, RPS6KA2, RPS6KA3, RPS6KA5, S100A12, S100B, TAB1, TAB2, TAB3, TIFA, TNIP2, TRAF2, TRAF6, UBA52, UBB, UBC, UBE2N, UBE2V1, USP14, VRK3